Organism: Bradyrhizobium amphicarpaeae. Proteins placed by automatic annotation (unreviewed entries).

Member: 3-hydroxyisobutyrate dehydrogenase (EC 1.1.1.31). Genes: mmsB (CIT40_12470, A0A2U8Q3K0)
  3-hydroxy-2-methylpropanoate + NAD(+) = 2-methyl-3-oxopropanoate + NADH + H(+) [RHEA:17681]

Pathway: L-valine degradation (amino-acid degradation) in Bradyrhizobium amphicarpaeae.
